D-alanine biosynthesis in Photorhabdus cinerea

Class: Amino-acid biosynthesis. Proteins placed by automatic annotation (unreviewed entries).

Sub-pathway: D-alanine from L-alanine
Step 1 of 1: alanine racemase (EC 5.1.1.1). Genes: alr (C5469_06060, A0A7X5QCC4), alr (C5469_15605, A0A7X5QFH6)
  L-alanine = D-alanine [RHEA:20249]
